DNA replication in Niastella caeni

Class: Genetic information processing. Proteins placed by automatic annotation (unreviewed entries).

Member: ribonucleoside-diphosphate reductase (EC 1.17.4.1). Genes: FAM09_25215 (A0A4S8HKQ8)
  a 2'-deoxyribonucleoside 5'-diphosphate + [thioredoxin]-disulfide + H2O = a ribonucleoside 5'-diphosphate + [thioredoxin]-dithiol [RHEA:23252]
Other members. Genes: FAM09_25220 (A0A4S8HEX8)
